Organism: Nyctibius bracteatus. Proteins placed by automatic annotation (unreviewed entries).

Sub-pathway: alpha-D-mannose 1-phosphate from D-fructose 6-phosphate
Step 1 of 2: mannose-6-phosphate isomerase (EC 5.3.1.8). Genes: Mpi (NYCBRA_R13794, A0A7K8T1Q7)
  D-mannose 6-phosphate = D-fructose 6-phosphate [RHEA:12356]
Step 2 of 2: phosphomannomutase (EC 5.4.2.8). Genes: Pmm2 (NYCBRA_R10452, A0A7K8SGP8), Pmm1 (NYCBRA_R09340, A0A7K8T527)
  alpha-D-mannose 1-phosphate = D-mannose 6-phosphate [RHEA:11140]

Pathway: GDP-alpha-D-mannose biosynthesis (nucleotide-sugar biosynthesis) in Nyctibius bracteatus.
